UDP-alpha-D-glucuronate biosynthesis in Leptosomus discolor

Class: Nucleotide-sugar biosynthesis. Proteins placed by automatic annotation (unreviewed entries).

Sub-pathway: UDP-alpha-D-glucuronate from UDP-alpha-D-glucose
Step 1 of 1: UDP-glucose 6-dehydrogenase (EC 1.1.1.22). Genes: N330_12906 (A0A091PYB1)
  UDP-alpha-D-glucose + 2 NAD(+) + H2O = UDP-alpha-D-glucuronate + 2 NADH + 3 H(+) [RHEA:23596]
